One subsystem of AGORA2 Brevibacillus agri BAB 2500, a genome-scale metabolic model of Brevibacillus agri BAB 2500, version 2.01: 14 reactions and 9 genes.

- Glyceraldehyde 3-phosphate + H+ + Pyruvate => CO2 + 1-deoxy-D-xylulose 5-phosphate in the cytosol. 1-deoxy-D-xylulose 5-phosphate synthase (EC 4.1.3.37), encoded by 1246477.3.417.peg or 1246477.3.418.peg.
- 1-deoxy-D-xylulose 5-phosphate + H+ + NADPH <=> 2-C-methyl-D-erythritol 4-phosphate + NADP+ in the cytosol. 1-deoxy-D-xylulose reductoisomerase, reversible (EC 1.1.1.267), encoded by g.25856.CDS.4601.
- 2-C-methyl-D-erythritol 4-phosphate + CTP + H+ => 4-(cytidine 5-diphospho)-2-C-methyl-D-erythritol + Diphosphate in the cytosol. 2-C-methyl-D-erythritol 4-phosphate cytidylyltransferase (EC 2.7.7.60), encoded by g.25856.CDS.1369.
- 4-(cytidine 5-diphospho)-2-C-methyl-D-erythritol + ATP => 2-phospho-4-(cytidine 5-diphospho)-2-C-methyl-D-erythritol + ADP + H+ in the cytosol. 4-(cytidine 5-diphospho)-2-C-methyl-D-erythritol kinase (EC 2.7.1.148), encoded by g.25856.CDS.2621.
- 2-phospho-4-(cytidine 5-diphospho)-2-C-methyl-D-erythritol => 2-C-methyl-D-erythritol 2,4-cyclodiphosphate + CMP in the cytosol. 2-C-methyl-D-erythritol 2,4-cyclodiphosphate synthase (EC 4.6.1.12), encoded by g.25856.CDS.1738.
- 2-C-methyl-D-erythritol 2,4-cyclodiphosphate + NADH => 1-hydroxy-2-methyl-2-(E)-butenyl 4-diphosphate + H2O + NAD+ in the cytosol. 2C-methyl-D-erythritol 2,4 cyclodiphosphate dehydratase (EC 1.17.7.1), encoded by g.25856.CDS.4113.
- 1-hydroxy-2-methyl-2-(E)-butenyl 4-diphosphate + H+ + NADH => Dimethylallyl diphosphate + H2O + NAD+ in the cytosol. 1-hydroxy-2-methyl-2-(E)-butenyl 4-diphosphate reductase (dmpp) (EC 1.17.1.2), encoded by g.25856.CDS.4339.
- 1-hydroxy-2-methyl-2-(E)-butenyl 4-diphosphate + H+ + NADPH <=> Dimethylallyl diphosphate + H2O + NADP+ in the cytosol. 4-hydroxy-3-methylbut-2-enyl diphosphate reductase (NADP), reversible (EC 1.17.1.2), encoded by g.25856.CDS.4339.
- 1-hydroxy-2-methyl-2-(E)-butenyl 4-diphosphate + H+ + NADH => H2O + Isopentenyl diphosphate + NAD+ in the cytosol. 1-hydroxy-2-methyl-2-(E)-butenyl 4-diphosphate reductase (ipdp) (EC 1.17.1.2), encoded by g.25856.CDS.4339.
- 2-trans,6-trans,10-trans-geranylgeranyl diphosphate(3-) + Isopentenyl diphosphate => all-trans-Pentaprenyl diphosphate + Diphosphate in the cytosol. geranylgeranyltranstransferase (EC 2.5.1.81), encoded by g.25856.CDS.2651.
- Isopentenyl diphosphate + all-trans-Pentaprenyl diphosphate => all-trans-Hexaprenyl diphosphate + Diphosphate in the cytosol. trans-pentaprenyltranstransferase (EC 2.5.1.90), encoded by g.25856.CDS.2651.
- all-trans-Hexaprenyl diphosphate + Isopentenyl diphosphate => all-trans-Heptaprenyl diphosphate + Diphosphate in the cytosol. trans-hexaprenyltranstransferase (EC 2.5.1.30), encoded by g.25856.CDS.2651.
- all-trans-Heptaprenyl diphosphate + Isopentenyl diphosphate => all-trans-Octaprenyl diphosphate + Diphosphate in the cytosol. all-trans-Heptaprenyltransferase (EC 2.5.1.90), no gene assigned.
- 1-hydroxy-2-methyl-2-(E)-butenyl 4-diphosphate + H+ + NADPH => H2O + Isopentenyl diphosphate + NADP+ in the cytosol. isopentenyl-diphosphateNAD(P)+ oxidoreductase (EC 1.17.1.2), encoded by g.25856.CDS.4339.

Genes: g.25856.CDS.2621, g.25856.CDS.4339, g.25856.CDS.4601, 1246477.3.417.peg, 1246477.3.418.peg, g.25856.CDS.2651, g.25856.CDS.4113, g.25856.CDS.1738, g.25856.CDS.1369

Subsystem: Terpenoid backbone biosynthesis